A KEGG organism pathway
Organism: Pseudomonas sessilinigenes (Prokaryotes > Bacteria > other Gammaproteobacteria > Pseudomonas)
Derived from the reference map by orthology, which does not show that the pathway is active here.

Genes:
C4K39_2800: DNA polymerase III epsilon subunit [K02342; EC 2.7.7.7]
C4K39_3974: Exonuclease [K02342; EC 2.7.7.7]
C4K39_4252: DEDDh DNA polymerase III 3'-5' exonuclease domain [K02342; EC 2.7.7.7]
C4K39_1195: DNA polymerase III alpha subunit [K02337; EC 2.7.7.7]
C4K39_2004: DNA polymerase III, gamma-tau subunit [K02343; EC 2.7.7.7]
C4K39_1878: DNA polymerase III delta prime subunit [K02341; EC 2.7.7.7]
C4K39_4208: DNA polymerase III delta subunit [K02340; EC 2.7.7.7]
C4K39_1069: DNA polymerase III chi subunit [K02339; EC 2.7.7.7]
C4K39_0002: DNA polymerase III beta subunit [K02338; EC 2.7.7.7]
C4K39_0578: Replicative DNA helicase (DnaB) [K02314; EC 5.6.2.3]
C4K39_3187: Replicative DNA helicase (DnaB) [K02314; EC 5.6.2.3]
C4K39_4011: DNA primase [K02316; EC 2.7.7.101]
C4K39_3177: Single-stranded DNA-binding protein in PFGI-1-like cluster [K03111]
C4K39_4115: Single-stranded DNA-binding protein [K03111]
C4K39_2781: Ribonuclease HI [K03469; EC 3.1.26.4]
C4K39_1194: Ribonuclease HII [K03470; EC 3.1.26.4]
C4K39_0087: DNA polymerase I [K02335; EC 2.7.7.7]
C4K39_1994: DNA ligase (NAD(+)) [K01972; EC 6.5.1.2]
C4K39_3877: DNA ligase (NAD(+)) [K01972; EC 6.5.1.2]

Name of this pathway: DNA replication - Pseudomonas sessilinigenes
KEGG pathway psep03030
Class: Genetic Information Processing > Replication and repair

A complex network of interacting proteins and enzymes is required for DNA replication. Generally, DNA replication follows a multistep enzymatic pathway. At the DNA replication fork, a DNA helicase (DnaB or MCM complex) precedes the DNA synthetic machinery and unwinds the duplex parental DNA in cooperation with the SSB or RPA. On the leading strand, replication occurs continuously in a 5 to 3 direction, whereas on the lagging strand, DNA replication occurs discontinuously by synthesis and joining of short Okazaki fragments. In prokaryotes, the leading strand replication apparatus consists of a DNA polymerase (pol III core), a sliding clamp (beta), and a clamp loader (gamma delta complex). The DNA primase (DnaG) is needed to form RNA primers. Normally, during replication of the lagging-strand DNA template, an RNA primer is removed either by an RNase H or by the 5 to 3 exonuclease activity of DNA pol I, and the DNA ligase joins the Okazaki fragments. In eukaryotes, three DNA polymerases (alpha, delta, and epsilon) have been identified. DNA primase forms a permanent complex with DNA polymerase alpha. PCNA and RFC function as a clamp and a clamp loader. FEN 1 and RNase H1 remove the RNA from the Okazaki fragments and DNA ligase I joins the DNA.
